AGORA2 Obesumbacterium proteus DSM 2777: Exchange/demand reaction
Organism: Obesumbacterium proteus DSM 2777
154 reactions and 109 genes.
Reactions are grouped by the subsystem they have in other AGORA2 strains.

1. Demand for ATP, Cytosolic
   ATP + H2O → ADP + H+ + phosphate  (cytoplasm)

2. DNA replication
   → DNA replication  (cytoplasm)
   Genes: (DSM2777_RS20235 or DSM2777_RS05440 or DSM2777_RS01030 or DSM2777_RS14175 or DSM2777_RS08460 or DSM2777_RS11005) and (DSM2777_RS10480 or DSM2777_RS01580) and DSM2777_RS01575 and DSM2777_RS03400 and DSM2777_RS11905 and unknown gene and DSM2777_RS02690 and DSM2777_RS02165 and unknown gene and (DSM2777_RS18485 or DSM2777_RS22275) and DSM2777_RS17755 and DSM2777_RS12510 and (DSM2777_RS02685 or DSM2777_RS19090) and unknown genes and DSM2777_RS11650 and unknown gene and DSM2777_RS15705 and unknown genes and DSM2777_RS02700 and DSM2777_RS14755 and unknown gene

3. Protein biosynthesis
   → Protein biosynthesis  (cytoplasm)
   Genes: DSM2777_RS21700 and DSM2777_RS14705 and DSM2777_RS06545 and DSM2777_RS05165 and DSM2777_RS22830 and DSM2777_RS12585 and DSM2777_RS22930 and DSM2777_RS05175 and unknown gene and DSM2777_RS05115 and DSM2777_RS07885 and (DSM2777_RS03405 or DSM2777_RS19505) and DSM2777_RS16110 and DSM2777_RS21320 and DSM2777_RS01760 and DSM2777_RS05220 and DSM2777_RS05235 and DSM2777_RS01750 and DSM2777_RS05880 and DSM2777_RS06550 and DSM2777_RS09745 and DSM2777_RS05205 and DSM2777_RS22270 and DSM2777_RS05210 and DSM2777_RS23060 and DSM2777_RS02800 and DSM2777_RS05230 and DSM2777_RS05110 and DSM2777_RS23070 and DSM2777_RS16900 and DSM2777_RS03155 and DSM2777_RS16890 and DSM2777_RS05145 and DSM2777_RS03150 and DSM2777_RS05170 and DSM2777_RS05160 and DSM2777_RS16895 and DSM2777_RS11660 and DSM2777_RS22935 and DSM2777_RS13670 and DSM2777_RS05195 and DSM2777_RS01755 and DSM2777_RS05190 and DSM2777_RS16885 and (DSM2777_RS04895 or DSM2777_RS17855) and (DSM2777_RS05250 or DSM2777_RS23925) and DSM2777_RS05265 and DSM2777_RS05150 and DSM2777_RS21010 and DSM2777_RS06925 and DSM2777_RS16910 and DSM2777_RS06935 and DSM2777_RS05155 and unknown gene and DSM2777_RS21405 and DSM2777_RS05275 and DSM2777_RS02680 and DSM2777_RS05255 and DSM2777_RS13460 and DSM2777_RS02795 and DSM2777_RS07775 and DSM2777_RS09800 and DSM2777_RS23055 and DSM2777_RS21335 and DSM2777_RS05240 and DSM2777_RS05140 and DSM2777_RS05310 and unknown genes and DSM2777_RS05200 and DSM2777_RS05260 and DSM2777_RS20310 and DSM2777_RS05215 and DSM2777_RS05180 and DSM2777_RS05185 and DSM2777_RS17465 and DSM2777_RS05225

4. RNA transcription
   → RNA transcription  (cytoplasm)
   Genes: DSM2777_RS02675 and DSM2777_RS01745 and DSM2777_RS22245 and unknown gene and DSM2777_RS22280 and unknown gene and DSM2777_RS22850 and unknown gene and DSM2777_RS18330 and DSM2777_RS21325 and DSM2777_RS05270 and DSM2777_RS20545 and DSM2777_RS01740

Boundary reactions, cytoplasm, leaves the system: 4-Hydroxy-benzyl alcohol; 5-deoxyribose; Hydroquinone.

Boundary reactions, cytoplasm, both ways: 4,5-dihydroxy-2,3-pentanedione; Produced biomass; Peptidoglycan polymer (n-1 subunits).

Boundary reactions, extracellular, both ways: 1,5-Diaminopentane; meso-2,6-Diaminoheptanedioate; 2-Dehydro-3-deoxy-D-gluconate; 4-Aminobutanoate; L-cysteate(1-); Acetate; Acetaldehyde; N-acetyl-D-glucosamine; Adenosylcobalamin; 2-Oxoglutarate; D-alanine; L-alanyl-L-aspartate; L-alanyl-L-glutamine; L-alanyl-L-glutamate; L-alanylglycine; L-alanyl-L-histidine; L-alanyl-L-leucine; L-alanyl-L-threonine; L-arabinose; Arbutin; L-arginine; arsenite; arsenate; L-aspartate; butanesulfonate; calcium(2+); Cob(I)alamin; Cob(II)alamin; Cadmium; cellobiose; L-cysteinylglycine; Citrate; Chloride; Carbon dioxide; Co2+; L-Carnitine; cytosine; crotonobetaine; Cu2+; Cyanate; 2-deoxy-D-ribose; Ethanolamine; ethanesulfonate; Ethanol; Fe2+; Fe3+; Ferrichrome; Formate; D-Fructose; Fumarate; D-Galactose; D-Galactonate; galactitol; D-Galacturonate; D-Glucosamine; gamma-butyrobetaine; glycolaldehyde; D-glucose; D-glucuronate; L-glutamine; L-glutamate; Glycine; Glycyl-L-asparagine; Glycyl-L-aspartate; glycine betaine; Glycerol; Glycerol 3-phosphate; Gly-Cys; Glycyl-L-glutamine; Glycyl-L-glutamate; Glycylleucine; Glycyl-L-methionine; Glycylphenylalanine; Glycylproline; Glycyl-L-tyrosine; proton; Water; hexanesulfonate; Hg2+; L-histidine; Hypoxanthine; L-isoleucine; Isethionic acid; potassium; D-lactate; L-lactate; L-leucine; L-lysine; L-malate; Maltose; Maltohexaose; maltotriose; D-Mannose; D-Methionine; L-methionine; L-methionyl-L-alanine; L-methionine-R-sulfoxide; L-Methionine Sulfoxide; magnesium; Mn2+; D-Mannitol; 3-(n-Morpholino)Propanesulfonic Acid; methanesulfonate; Sodium; Ammonium; NMN; Nitrite; Nitrate; O2; Ornithine; oxalate(2-); Lead; L-phenylalanine; Protoheme; hydrogenphosphate; (R)-Pantothenate; Diphosphate; Phenylpropanoate; L-proline; Putrescine; D-ribose; L-Rhamnose; Salicin; D-glucitol; D-serine; L-serine; Siroheme; sulfate; Spermidine; Succinate; Sucrose; sulfoacetate; Taurine; Thiamin; L-threonine; Trehalose; L-tryptophan; thiosulfate(2-); L-tyrosine; uracil; L-valine; Xanthine; aldehydo-D-xylose; Zinc.